Urea cycle in [Bacillus] enclensis

Class: Nitrogen metabolism. Proteins placed by automatic annotation (unreviewed entries).

Sub-pathway: L-ornithine and urea from L-arginine
Step 1 of 1: arginase (EC 3.5.3.1). Genes: GA0061094_4201 (A0A0V8H630)
  L-arginine + H2O = urea + L-ornithine [RHEA:20569]
